# Cell cycle organisation > cell cycle control > cyclin-dependent regulation > cyclin activities > cyclin (CYCA)

Organism: Hordeum vulgare
Source: MapMan bin assignment (PLAZA 5.0)

Genes assigned to this bin (6):
- Horvu_MOREX_3H01G204100
- Horvu_MOREX_3H01G701800
- Horvu_MOREX_4H01G085500
- Horvu_MOREX_4H01G394000
- Horvu_MOREX_4H01G394300
- Horvu_MOREX_5H01G116400

Identifier: 13.1.1.1.1
Parent bin: Cell cycle organisation > cell cycle control > cyclin-dependent regulation > cyclin activities
